7-cyano-7-deazaguanine biosynthesis in Xylanibacter rarus

Class: Purine metabolism. Proteins placed by automatic annotation (unreviewed entries).

Member: 6-carboxytetrahydropterin synthase (EC 4.1.2.50). Genes: ACU52_06920 (A0A8E1QXK2)
  7,8-dihydroneopterin 3'-triphosphate + H2O = 6-carboxy-5,6,7,8-tetrahydropterin + triphosphate + acetaldehyde + 2 H(+) [RHEA:27966]
Member: 7-carboxy-7-deazaguanine synthase (EC 4.3.99.3). Genes: queE (ACU52_06925, A0A8E1UR27)
  6-carboxy-5,6,7,8-tetrahydropterin + H(+) = 7-carboxy-7-carbaguanine + NH4(+) [RHEA:27974]
Member: 7-cyano-7-deazaguanine synthase (EC 6.3.4.20). Genes: queC (ACU52_08515, A0A8E1QZ53)
  7-carboxy-7-carbaguanine + NH4(+) + 2 ATP = 7-cyano-7-carbaguanine + 2 AMP + 2 diphosphate + 2 H(+) [RHEA:27982]
